Organism: Methanosphaera stadtmanae DSM 3091, genome GCF_000012545.1 (Euryarchaeota); 9 of 14 orthologous groups of one pathway present.

- GlnS, Glutamyl-tRNA synthetase (COG0008; EC 6.1.1.17): MSP_RS04600 (WP_011406510.1, 563 aa)
  tRNA(Glu) + L-glutamate + ATP = L-glutamyl-tRNA(Glu) + AMP + diphosphate
- HemA, Glutamyl-tRNA reductase (COG0373; EC 1.2.1.70): MSP_RS07000 (WP_011406978.1, 395 aa)
  (S)-4-amino-5-oxopentanoate + tRNA(Glu) + NADP(+) = L-glutamyl-tRNA(Glu) + NADPH + H(+)
- HemL, Glutamate-1-semialdehyde aminotransferase (COG0001; EC 5.4.3.8): MSP_RS05850 (WP_011406760.1, 423 aa)
  (S)-4-amino-5-oxopentanoate = 5-aminolevulinate
- HemB, Delta-aminolevulinic acid dehydratase (porphobilinogen synthase) (COG0113; EC 4.2.1.24): MSP_RS02100 (WP_011406017.1, 321 aa)
  2 5-aminolevulinate = porphobilinogen + 2 H2O + H(+)
- HemC, Porphobilinogen deaminase (COG0181; EC 2.5.1.61): MSP_RS06610 (WP_011406908.1, 290 aa)
  4 porphobilinogen + H2O = hydroxymethylbilane + 4 NH4(+)
- HemD, Uroporphyrinogen-III synthase (COG1587; EC 4.2.1.75): MSP_RS05905 (WP_011406771.1, 259 aa)
  hydroxymethylbilane = uroporphyrinogen III + H2O
- HemE, Uroporphyrinogen-III decarboxylase (COG0407; EC 4.1.1.37): MSP_RS00555 (WP_011405730.1, 339 aa), MSP_RS00910 (WP_011405798.1, 337 aa), MSP_RS03800 (WP_011406354.1, 339 aa), MSP_RS03860 (WP_011406367.1, 380 aa)
  uroporphyrinogen III + 4 H(+) = coproporphyrinogen III + 4 CO2
- FldA, Protoporphyrinogen IX dehydrogenase (menaquionone) (COG0716; EC 1.3.5.3): MSP_RS02775 (WP_011406152.1, 153 aa), MSP_RS02780 (WP_011406153.1, 156 aa), MSP_RS02790 (WP_011406155.1, 162 aa), MSP_RS04205 (WP_011406431.1, 134 aa), MSP_RS06885 (WP_011406956.1, 256 aa)
  protoporphyrinogen IX + 3 a quinone = protoporphyrin IX + 3 a quinol
- CysG2, Siroheme synthase (precorrin-2 oxidase/ferrochelatase domain) (COG1648; EC 1.3.1.76): MSP_RS06995 (WP_011406977.1, 210 aa)
  precorrin-2 + NAD(+) = sirohydrochlorin + NADH + 2 H(+)
Not found in this genome: HemF (COG0408), HemN (COG0635), HemY (COG1232), HemJ (COG1981), HemH (COG0276)

Pathway or system: Heme biosynthesis.
